# One carbon pool by folate - Mycoplasma miroungirhinis
KEGG pathway mmio00670
Organism: Mycoplasma miroungirhinis (Prokaryotes > Bacteria > Mycoplasmatota > Mycoplasma)
The steps and any description are KEGG's general ones. This genome's genes are matched to them by orthology.
Only part of this genome's gene assignments is listed here.
Class: Metabolism > Metabolism of cofactors and vitamins

Genes
* HLA92_01860: dihydrolipoyl dehydrogenase [K00382; EC 1.8.1.4]
* lpdA (HLA92_02305): dihydrolipoyl dehydrogenase [K00382; EC 1.8.1.4]
